# Trametes meyenii CIRM-BRFM 1810 (Tramey1)

Carbohydrate-active enzymes of this genome, by CAZy family (JGI protein ids).
Taxonomy ID: 526243
Lineage: cellular organisms; Eukaryota; Opisthokonta; Fungi; Dikarya; Basidiomycota; Agaricomycotina; Agaricomycetes; Agaricomycetes incertae sedis; Polyporales; Polyporaceae; Trametes
PMID: 33538380
Glycoside Hydrolases (GH) in 224 proteins; GlycosylTransferases (GT) in 80 proteins; Polysaccharide Lyases (PL) in 14 proteins; Carbohydrate Esterases (CE) in 20 proteins; Auxiliary Activitys (AA) in 96 proteins; Carbohydrate-Binding Modules (CBM) in 44 proteins

GH1
  900734
  962836
GH2
  374218
  190230
  1005818
  913050
GH3
  449339
  997483
  422964
  999636
  899227
  905232
  932509
GH5
  907849
  986934
  915259
  1001521
  902714
  930462
  1004749
  912760
  897215
  883421
  948774
  1014359
  897595
  1012550
  1009346
  905515
GH7
  1013811
  72843
  1118965
  899812
GH9
  998086
GH10
  1011181
  919663
  1054849
  1056024
GH12
  909918
  194124
  916049
GH13
  948992
  587404
  1003970
GH13+CBM20
  653441
  653275
GH13+GH133
  984414
GH13+GT5
  1009267
GH15
  980137
GH15+CBM20
  1003413
  1008207
GH16
  910306
  651704
  962648
  910828
  922211
  1003153
  930426
  392387
  754719
  996677
  975296
  1060609
  15400
  1000525
  910033
  997171
  897617
  918722
  908897
  905395
  10749
  200373
  1005091
  997149
  919062
  996890
  1003542
GH17
  910631
  903993
GH18
  1004443
  1001981
  1012020
  911840
  914007
  701214
  902425
  910725
  926522
  904208
  411377
  1004492
  931956
  914010
  1009872
  134105
GH18+CBM5
  519852
  519719
  1009871
GH18+CBM5+CBM5
  934058
GH20
  1012956
  916736
  899550
  899043
  1002746
GH23
  707243
GH25
  218875
GH27
  896960
  725362
  49643
  1013184
GH28
  351031
  1002648
  916861
  896973
  1001374
  902674
  908970
  1072003
  923315
  108769
GH30
  905729
  560168
  560680
  999584
  1006243
GH31
  912407
  1032401
  906031
  925390
  899741
  920125
  908222
GH32
  913735
GH35
  1012866
  1121112
  980265
GH37
  924372
  916133
GH38
  1122616
GH43
  535380
  906471
GH43+CBM35
  907080
GH45
  929271
  911448
GH47
  898522
  226599
  1006306
  917745
  1012479
  1003212
GH51
  1000716
GH53
  901753
GH55
  614533
  911131
GH63
  956567
GH71
  1000518
  551865
  904991
  968928
  1087074
  925089
GH72+CBM43
  996954
GH74+CBM1
  898736
GH78
  1078741
  48031
GH79
  912797
  915544
  1012806
  946269
  899524
  998126
  447618
  1015659
  1004399
  916666
  8635
GH85
  921373
GH88
  906359
GH89
  1103281
GH92
  1006040
  712731
  995814
  900913
GH95
  909574
GH105
  919103
GH115
  1004466
  1004453
GH125
  900169
GH128
  1011847
  1108573
  928476
  928475
  1108543
GH131
  1004989
GH131+CBM1
  1013073
GH135
  900226
  1006487
GH152
  1012363
  1011285
  900703
  1007834
  674648
  926453
  999104
GH154
  1119111
GH195
  933198
GHnc
  929729
  900883
  916131
  1013355
  964335
GT1
  233668
  1005958
  913079
  926758
  786727
  786835
  43404
  1051836
  965364
  333577
  910347
  605830
  964582
  911284
  912675
  1005957
GT2
  1064386
  1083428
  941483
  937800
  913283
  1010537
  911583
  1078813
  916307
  962007
  898909
GT3
  1012511
GT4
  909949
  999763
  1002730
  1008586
GT8
  52075
  899590
  871187
  999874
  908444
  904929
  892029
  1002266
  912411
GT15
  957940
  915591
  978846
GT17
  948310
GT20
  897355
  999160
  304908
GT21
  997233
GT22
  903121
  906946
  936978
  997814
GT24
  1113605
GT31
  1005153
GT32
  1006987
GT33
  992236
GT35
  993964
GT39
  914990
  1000406
  1012029
GT41
  899279
GT48
  900707
  907499
GT49
  933421
GT50
  908069
GT57
  944525
  906721
GT58
  958211
GT59
  933844
GT66
  986819
GT69
  997879
GT76
  918923
GT90
  941436
GTnc
  645344
  1030298
  932983
  284604
  914466
PL4
  1005085
PL8
  997101
  898593
PL14
  905886
  912209
  910961
  573108
  574946
  575148
PL35
  897018
  897518
PL38
  902859
  1005002
PL42
  168110
CE1
  927074
CE4
  400839
  1004839
  242850
CE8
  936228
  916316
CE9
  911691
CE15
  1116388
CE16
  629375
  903066
  1012059
  905431
  1012043
CEnc
  906407
  207614
  931237
  602432
AA1
  436413
  997491
  125902
  995624
  926503
  447540
  901814
  908422
  997485
  100135
AA2
  926892
  900296
  358565
  343170
  972277
  343860
  221170
  342686
  343559
  926960
  982664
  966191
  928983
  966185
  966690
  891103
  154875
  928278
  1011631
  1010679
AA3
  919405
  921300
  1003132
  1000240
  917856
  1011901
  445156
  1011891
  907047
  1078514
  1009460
  1002066
  917398
  434415
  925842
  993328
  1004274
  622082
  779810
  1026043
  996731
  916017
  206712
  1051092
  314619
  992566
  779538
  1016248
  998888
  901732
  434377
  1009395
  945810
  390043
  1012514
  434459
AA5
  1119443
  413311
  413280
  918971
  908280
  909932
  1007144
AA6
  908935
AA8+AA3
  908992
AA8+CBM1
  1009446
AA9
  930613
  998099
  966164
  167905
  919486
  915125
  902337
  1002954
  331489
  1015136
  1012573
  209474
  723728
AA9+CBM1
  209458
  411956
AA14
  948006
  905062
  495002
  904584
CBM1
  910135
  160153
CBM1+CE1
  912922
CBM1+CE15
  768961
CBM1+CE16
  912255
CBM1+GH10
  484463
  998894
  921414
CBM1+GH3
  896981
CBM1+GH5
  922641
  909477
  1091128
  904722
CBM1+GH6
  622890
CBM12
  1008256
CBM13
  174462
  915492
  978353
CBM18+GH16
  916696
CBM21
  1008736
  997602
  1002356
CBM48
  928239
CBM48+GH13
  998389
CBM50
  1015249
  898267
CBM50+CBM50
  1004924
  121981
CBMnc
  906152